folate polyglutamylation

Organism: Cicer arietinum ICC4958
Source: Carietinum_icc4958Cyc enzyme list, placed on PMN pathways by enzyme name (computationally predicted pathway/genome database)

Identifier: PWY-2161
Pathway class: Folate Biosynthesis
Evidence in the reference record: experimental

Summary (from the reference record of this pathway):
General background: Folates act as carriers of one-carbon units in bacterial, mammalian and plant tissues and have been found central to the biosynthesis of various elemental compounds, including glycine, methionine, formylmethionine, thymidylate, pantothenate and purine nucleotides [PMID 11337394]. Polyglutamylation of folates up to seven glutamates appears to be crucial since the turnover rate of those compounds is markedly increased [PMID 9190084] and meets the high demands for folates as observed in plants [PMID 11960743]. The turnover of polyglutamylated folates is realized in various pathways (see folate polyglutamylation II) ensuring the recycling and interconversion of those at high costs produced metabolites. The broad variety of folates biosynthesized in tetrahydrofolate biosynthesis II or folate transformations II form the substrates for the polyglutamylation (this pathway) and the pathway transforming the various folate species (see folate transformations I). About the pathway: Polyglutamylation probably takes place after the reduction step of dihydrofoalate to tetrahydrofolate inclusive the subsequent conversion of related derivatives. The addition of glutamate residues to folate occurs via γ-carboxy-links that represent a specific bond which cannot be cleaved by peptidases or proteases specific for α-carboxyl-linked peptide bonds and require the catalytic specificity of gamma-glutamyl hydrolase. The serine hydroxymethyltransferase converts 5,10-methylene-THF to tetrahydrofolate and possesses also a second catalytic activity converting 5,10-methenyl-tetrahydrofolate to 5-formyl-tetrahydrofolate in the presence of glycine [PMID 2201683] [PMID 1536856]. In the next reaction(s) folylpolyglutamate synthase catalyzes the stepwise formation of polyglutamates from various folates [PMID 11752472] which range from terahydrofolate polyglutamates over N10formyl-tetrahydrofolates to 5,10-methylene-tetrahydrofolates. The intermediary step of the reversible formation of N10formyl-tetrahydrofolate from tetrahydrofolate is carried out by formate-tetrahydrofolate ligase (syn. 10-formyl-THF synthetase) which has been demonstrated to possess a monofunctional activity in plants in contrast to the trifunctional complex in other eucaryotes [PMID 1644815] [PMID 12668769].

Reactions in order:
1. a tetrahydrofolate + ATP + formate <=> an N10-formyltetrahydrofolate + ADP + phosphate (EC 6.3.4.3; FORMATETHFLIG-RXN)
   enzyme: formate:tetrahydropteroylpolyglutamate ligase, encoded by Ca_11824
2. an N10-formyltetrahydrofolate + L-glutamate + ATP => an N10-formyltetrahydrofolate + ADP + phosphate (EC 6.3.2.17; FORMYLTHFGLUSYNTH-RXN)
   enzyme: 10-formyl-tetrahydrofolylpolyglutamate synthetase, encoded by Ca_13054, Ca_24503, Ca_26019, Ca_26150, Ca_15326, Ca_27555, Ca_28176, Ca_10857, Ca_11284, Ca_04977
3. L-serine + a tetrahydrofolate <=> glycine + a 5,10-methylenetetrahydrofolate + H2O (EC 2.1.2.1; GLYOHMETRANS-RXN)
   enzyme: 5,10-methylenetetrahydrofolate:glycine hydroxymethyltransferase, encoded by Ca_13271, Ca_13642, Ca_24041, Ca_13680, Ca_24294, Ca_24299, Ca_24302, Ca_24454, Ca_02479, Ca_02801, Ca_16347, Ca_29229
4. a 5,10-methylenetetrahydrofolate + L-glutamate + ATP => a 5,10-methylenetetrahydrofolate + ADP + phosphate (EC 6.3.2.17; RXN0-2921)
   no enzyme is linked to this step in the database
5. a tetrahydrofolate + L-glutamate + ATP => a tetrahydrofolate + ADP + phosphate (EC 6.3.2.17; FOLYLPOLYGLUTAMATESYNTH-RXN)
   enzyme: folylpoly-alpha-glutamate synthetase, encoded by Ca_13054, Ca_24503, Ca_26019, Ca_26150, Ca_15326, Ca_27555, Ca_28176, Ca_10857, Ca_11284, Ca_04977

Genes (23): Ca_11824, Ca_13054, Ca_24503, Ca_26019, Ca_26150, Ca_15326, Ca_27555, Ca_28176, Ca_10857, Ca_11284, Ca_04977, Ca_13271, Ca_13642, Ca_24041, Ca_13680, Ca_24294, Ca_24299, Ca_24302, Ca_24454, Ca_02479, Ca_02801, Ca_16347, Ca_29229
